Beta-alanine metabolism in Morganella morganii FDAARGOS 63
Subsystem of AGORA2 Morganella morganii FDAARGOS 63, a genome-scale metabolic model of Morganella morganii FDAARGOS 63, version 2.01. It holds 3 reactions and 1 gene.
Reactions are grouped by the subsystem they have in other AGORA2 strains.

- 4-Aminobutanal + H2O + NAD+ => 4-Aminobutanoate + 2 H+ + NADH in the cytoplasm. Aminobutyraldehyde Dehydrogenase (EC 1.2.1.-, 1.2.1.19, 1.2.1.3), encoded by Morganella_morganii_FDAARGOS_63__.RAST.CDS.629.
- 4-Aminobutanal + H2O + NADP+ <=> 4-Aminobutanoate + 2 H+ + NADPH in the cytoplasm. 4-Aminobutyraldehyde:nad[c]+ oxidoreductase (EC 1.2.1.3), encoded by Morganella_morganii_FDAARGOS_63__.RAST.CDS.629.
- beta-Aminopropion aldehyde + H2O + NAD+ => beta-alanine + 2 H+ + NADH in the cytoplasm. Beta-Aminopropion Aldehyde:NAD+ Oxidoreductase, encoded by Morganella_morganii_FDAARGOS_63__.RAST.CDS.629.